EMBL GEMs Actinomadura oligospora ATCC 43269: 4 hydroxyphenylacetate catabolism
Organism: Actinomadura oligospora ATCC 43269
7 reactions and 10 genes.
The model file names no subsystems; reactions are grouped by the subsystem or pathway that their identifiers have in BiGG, VMH, KEGG or MetaCyc, so a group may be only a fragment of its pathway.

reaction | equation | compartment | EC | gene rule | PMID
4HOXPACMOF: 4 hydroxyphenylacetate 3 monooxygenase FADH2 | Flavin adenine dinucleotide reduced + O2 + 4-Hydroxyphenylacetate -> Flavin adenine dinucleotide oxidized + H2O + 3-4-Dihydroxyphenylacetate | cytosol | 1.14.14.9 | WP_026413615.1 | -
DHPDO: 3 4 dihydroxyphenylacetate 2 3 dioxygenase | O2 + 3-4-Dihydroxyphenylacetate -> H+ + 2-Hydroxy-5-carboxymethylmuconate-Semialdehyde | cytosol | 1.13.11.15 | WP_026416190.1 | -
CMCMSAD: 4 carboxy 2 hydroxymuconate 6 semialdehyde dehydrogenase | H2O + Nicotinamide adenine dinucleotide + 2-Hydroxy-5-carboxymethylmuconate-Semialdehyde -> 2 H+ + Nicotinamide adenine dinucleotide - reduced + 5-Carboxymethyl-2-hydroxymuconate | cytosol | 1.2.1.60 | WP_026414347.1 or WP_026416189.1 | -
HPA3MO: 4 hydroxyphenylacetate 3 monooxygenase nadh | H+ + Nicotinamide adenine dinucleotide - reduced + O2 + 4-Hydroxyphenylacetate -> H2O + Nicotinamide adenine dinucleotide + 3-4-Dihydroxyphenylacetate | cytosol | 1.14.14.9 | WP_026413615.1 or (WP_026413615.1 and WP_051468369.1) | -
OPTCCL: 5 carboxy 2 oxohept 3 enedioate decarboxylation | H+ + 5-Carboxy-2-oxohept-3-enedioate -> CO2 + 2-Hydroxyhepta-2-4-dienedioate | cytosol | - | WP_026414703.1 or WP_026415414.1 or WP_026416191.1 | -
2HH24DDH: 2hh24dd hydratase | H2O + 2-Hydroxyhepta-2-4-dienedioate -> 4-Hydroxy-2-ketopimelate | cytosol | - | WP_026413448.1 | -
4H2KPILY: 4h2kpi Lyase | 4-Hydroxy-2-ketopimelate -> Pyruvate + Succinic semialdehyde | cytosol | 4.1.2.52 | WP_084336619.1 | -

Genes: WP_026413448.1, WP_084336619.1, WP_026413615.1, WP_026414347.1, WP_026416189.1, WP_026416190.1, WP_051468369.1, WP_026414703.1, WP_026415414.1, WP_026416191.1